# Lipoic acid metabolism - Aquarana catesbeiana (American bullfrog)
KEGG pathway acat00785
Organism: Aquarana catesbeiana (American bullfrog) (Eukaryotes > Animals > Amphibians > Anura)
Genes are placed on KEGG's reference pathway by orthology. The organism may not use every step.
Class: Metabolism > Metabolism of cofactors and vitamins

Pyruvate oxidation, pyruvate => acetyl-CoA (module M00307, complete in this genome):
(1) Pyruvate + Thiamin diphosphate => 2-(alpha-Hydroxyethyl)thiamine diphosphate. Pyruvate + Thiamin diphosphate <=> 2-(alpha-Hydroxyethyl)thiamine diphosphate + CO2 (R00014, EC 1.2.4.1). Catalysed by pyruvate dehydrogenase E1 component subunit alpha: PDHA1 (141128867); pyruvate dehydrogenase E1 component subunit beta: 141103014.
(2) 2-(alpha-Hydroxyethyl)thiamine diphosphate + Enzyme N6-(lipoyl)lysine <=> [Dihydrolipoyllysine-residue acetyltransferase] S-acetyldihydrolipoyllysine + Thiamin diphosphate (R03270, EC 1.2.4.1). Catalysed by pyruvate dehydrogenase E1 component subunit alpha: PDHA1; pyruvate dehydrogenase E1 component subunit beta: 141103014.
(3) [Dihydrolipoyllysine-residue acetyltransferase] S-acetyldihydrolipoyllysine => Acetyl-CoA + Enzyme N6-(dihydrolipoyl)lysine. Acetyl-CoA + Enzyme N6-(dihydrolipoyl)lysine <=> CoA + [Dihydrolipoyllysine-residue acetyltransferase] S-acetyldihydrolipoyllysine (R02569, EC 2.3.1.12). Catalysed by pyruvate dehydrogenase E2 component (dihydrolipoyllysine-residue acetyltransferase): DLAT (141110806).
  Alternative to steps 1-3: Pyruvate => Acetyl-CoA. Pyruvate + CoA + NAD+ <=> Acetyl-CoA + CO2 + NADH + H+ (R00209, EC 1.2.1.104). Catalysed by pyruvate dehydrogenase E1 component subunit alpha: PDHA1; pyruvate dehydrogenase E1 component subunit beta: 141103014; dihydrolipoyl dehydrogenase: DLD (141131886); pyruvate dehydrogenase E2 component (dihydrolipoyllysine-residue acetyltransferase): DLAT.
(4) Enzyme N6-(dihydrolipoyl)lysine <=> Enzyme N6-(lipoyl)lysine. Enzyme N6-(dihydrolipoyl)lysine + NAD+ <=> Enzyme N6-(lipoyl)lysine + NADH + H+ (R07618, EC 1.8.1.4). Catalysed by dihydrolipoyl dehydrogenase: DLD.

Glycine cleavage system (module M00621, complete in this genome):
(1) Glycine + Lipoylprotein <=> [Protein]-S8-aminomethyldihydrolipoyllysine + CO2 (R03425, EC 1.4.4.2). Catalysed by glycine cleavage system P protein (glycine dehydrogenase): GLDC (141148043).
(2) [Protein]-S8-aminomethyldihydrolipoyllysine + Tetrahydrofolate <=> Dihydrolipoylprotein + 5,10-Methylenetetrahydrofolate + Ammonia (R04125, EC 2.1.2.10). Catalysed by glycine cleavage system T protein (aminomethyltransferase): AMT (141102736).
(3) Dihydrolipoylprotein <=> Lipoylprotein. Dihydrolipoylprotein + NAD+ <=> Lipoylprotein + NADH + H+ (R03815, EC 1.8.1.4). Catalysed by dihydrolipoyl dehydrogenase: DLD.
(4) From the substrate of step 2: Glycine + Tetrahydrofolate => Ammonia + 5,10-Methylenetetrahydrofolate. Glycine + Tetrahydrofolate + NAD+ <=> 5,10-Methylenetetrahydrofolate + Ammonia + CO2 + NADH + H+ (R01221, EC 1.4.1.27). Catalysed by glycine cleavage system P protein (glycine dehydrogenase): GLDC; dihydrolipoyl dehydrogenase: DLD; glycine cleavage system T protein (aminomethyltransferase): AMT; glycine cleavage system H protein: GCSH (141112573).

Lipoic acid biosynthesis, animals and bacteria, octanoyl-ACP => dihydrolipoyl-H => dihydrolipoyl-E2 (module M00883, complete in this genome):
(1) Octanoyl-[acp] => [Glycine cleavage system H]-N6-octanoyl-L-lysine. Octanoyl-[acp] + Glycine cleavage system H <=> [Glycine cleavage system H]-N6-octanoyl-L-lysine + Acyl-carrier protein (R12428, EC 2.3.1.181). Catalysed by lipoyl(octanoyl) transferase 2: LIPT2 (141126777).
(2) [Glycine cleavage system H]-N6-octanoyl-L-lysine => Dihydrolipoylprotein. [Glycine cleavage system H]-N6-octanoyl-L-lysine + [Fe-S] cluster scaffold protein carrying a [4Fe-4S]2+ cluster + 2 S-Adenosyl-L-methionine + 2 Reduced [2Fe-2S] ferredoxin + 8 H+ <=> Dihydrolipoylprotein + [Fe-S] cluster scaffold protein + 2 Hydrogen sulfide + 4 Fe2+ + 2 L-Methionine + 2 5'-Deoxyadenosine + 2 Oxidized [2Fe-2S] ferredoxin (R12424, EC 2.8.1.8). Catalysed by lipoyl synthase: LIAS (141116413).
(3) Dihydrolipoylprotein => Enzyme N6-(dihydrolipoyl)lysine. Dihydrolipoylprotein + Lipoyl-carrier protein E2 <=> Glycine cleavage system H + Enzyme N6-(dihydrolipoyl)lysine (R12432, EC 2.3.1.204). Catalysed by lipoyltransferase 1: LIPT1 (141129888).

Lipoic acid biosynthesis, plants and bacteria, octanoyl-ACP => dihydrolipoyl-E2/H (module M00881, partly present):
(1) Octanoyl-[acp] => [Lipoyl-carrier protein E2]-N6-octanoyl-L-lysine. Octanoyl-[acp] + Lipoyl-carrier protein E2 <=> [Lipoyl-carrier protein E2]-N6-octanoyl-L-lysine + Acyl-carrier protein (R12427, EC 2.3.1.181). Catalysed by lipoyltransferase 1: LIPT1.
(2) [Lipoyl-carrier protein E2]-N6-octanoyl-L-lysine => Enzyme N6-(dihydrolipoyl)lysine. [Lipoyl-carrier protein E2]-N6-octanoyl-L-lysine + [Fe-S] cluster scaffold protein carrying a [4Fe-4S]2+ cluster + 2 S-Adenosyl-L-methionine + 2 Reduced [2Fe-2S] ferredoxin + 8 H+ <=> Enzyme N6-(dihydrolipoyl)lysine + [Fe-S] cluster scaffold protein + 2 Hydrogen sulfide + 4 Fe2+ + 2 L-Methionine + 2 5'-Deoxyadenosine + 2 Oxidized [2Fe-2S] ferredoxin (R12423, EC 2.8.1.8). Catalysed by lipoyl synthase: LIAS.
(3) From the substrate of step 1: Octanoyl-[acp] => [Glycine cleavage system H]-N6-octanoyl-L-lysine. Reaction R12428 (LIPT2), as in step 1 of module M00883.
(4) [Glycine cleavage system H]-N6-octanoyl-L-lysine => Dihydrolipoylprotein. Reaction R12424 (LIAS), as in step 2 of module M00883.

Further reactions:
  Links Enzyme N6-(dihydrolipoyl)lysine + 2-Methylpropanoyl-CoA and [Dihydrolipoyllysine-residue (2-methylpropanoyl)transferase] S-(2-methylpropanoyl)dihydrolipoyllysine. 2-Methylpropanoyl-CoA + Enzyme N6-(dihydrolipoyl)lysine <=> CoA + [Dihydrolipoyllysine-residue (2-methylpropanoyl)transferase] S-(2-methylpropanoyl)dihydrolipoyllysine (R02662, EC 2.3.1.168). Catalysed by 2-oxoisovalerate dehydrogenase E2 component (dihydrolipoyl transacylase): DBT (141103443).
  Links Enzyme N6-(dihydrolipoyl)lysine + (S)-2-Methylbutanoyl-CoA and [Dihydrolipoyllysine-residue (2-methylpropanoyl)transferase] S-(2-methylbutanoyl)dihydrolipoyllysine. (S)-2-Methylbutanoyl-CoA + Enzyme N6-(dihydrolipoyl)lysine <=> CoA + [Dihydrolipoyllysine-residue (2-methylpropanoyl)transferase] S-(2-methylbutanoyl)dihydrolipoyllysine (R03174, EC 2.3.1.168). Catalysed by 2-oxoisovalerate dehydrogenase E2 component (dihydrolipoyl transacylase): DBT.
  Links Enzyme N6-(dihydrolipoyl)lysine + 3-Methylbutanoyl-CoA and [Dihydrolipoyllysine-residue (2-methylpropanoyl)transferase] S-(3-methylbutanoyl)dihydrolipoyllysine. 3-Methylbutanoyl-CoA + Enzyme N6-(dihydrolipoyl)lysine <=> CoA + [Dihydrolipoyllysine-residue (2-methylpropanoyl)transferase] S-(3-methylbutanoyl)dihydrolipoyllysine (R04097, EC 2.3.1.168). Catalysed by 2-oxoisovalerate dehydrogenase E2 component (dihydrolipoyl transacylase): DBT.
  2-Oxoglutarate + Thiamin diphosphate => 3-Carboxy-1-hydroxypropyl-ThPP. 2-Oxoglutarate + Thiamin diphosphate <=> 3-Carboxy-1-hydroxypropyl-ThPP + CO2 (R00621, EC 1.2.4.2). Catalysed by 2-oxoglutarate dehydrogenase E1 component: OGDHL (141106271), OGDH (141133061).
  3-Carboxy-1-hydroxypropyl-ThPP + Enzyme N6-(lipoyl)lysine <=> [Dihydrolipoyllysine-residue succinyltransferase] S-succinyldihydrolipoyllysine + Thiamin diphosphate (R03316, EC 1.2.4.2). Catalysed by 2-oxoglutarate dehydrogenase E1 component: OGDHL, OGDH.
  Links Thiamin diphosphate + 3-Methyl-2-oxobutanoic acid and 2-Methyl-1-hydroxypropyl-ThPP. 3-Methyl-2-oxobutanoic acid + Thiamin diphosphate <=> 2-Methyl-1-hydroxypropyl-ThPP + CO2 (R07599, EC 1.2.4.4). Catalysed by 2-oxoisovalerate dehydrogenase E1 component subunit alpha: BCKDHA (141107745); 2-oxoisovalerate dehydrogenase E1 component subunit beta: BCKDHB (141140068).
  Links 2-Methyl-1-hydroxypropyl-ThPP + Enzyme N6-(lipoyl)lysine and Thiamin diphosphate + [Dihydrolipoyllysine-residue (2-methylpropanoyl)transferase] S-(2-methylpropanoyl)dihydrolipoyllysine. 2-Methyl-1-hydroxypropyl-ThPP + Enzyme N6-(lipoyl)lysine <=> [Dihydrolipoyllysine-residue (2-methylpropanoyl)transferase] S-(2-methylpropanoyl)dihydrolipoyllysine + Thiamin diphosphate (R07600, EC 1.2.4.4). Catalysed by 2-oxoisovalerate dehydrogenase E1 component subunit alpha: BCKDHA; 2-oxoisovalerate dehydrogenase E1 component subunit beta: BCKDHB.
  Links Thiamin diphosphate + 4-Methyl-2-oxopentanoate and 3-Methyl-1-hydroxybutyl-ThPP. 4-Methyl-2-oxopentanoate + Thiamin diphosphate <=> 3-Methyl-1-hydroxybutyl-ThPP + CO2 (R07601, EC 1.2.4.4). Catalysed by 2-oxoisovalerate dehydrogenase E1 component subunit alpha: BCKDHA; 2-oxoisovalerate dehydrogenase E1 component subunit beta: BCKDHB.
  Links 3-Methyl-1-hydroxybutyl-ThPP + Enzyme N6-(lipoyl)lysine and Thiamin diphosphate + [Dihydrolipoyllysine-residue (2-methylpropanoyl)transferase] S-(3-methylbutanoyl)dihydrolipoyllysine. 3-Methyl-1-hydroxybutyl-ThPP + Enzyme N6-(lipoyl)lysine <=> [Dihydrolipoyllysine-residue (2-methylpropanoyl)transferase] S-(3-methylbutanoyl)dihydrolipoyllysine + Thiamin diphosphate (R07602, EC 1.2.4.4). Catalysed by 2-oxoisovalerate dehydrogenase E1 component subunit alpha: BCKDHA; 2-oxoisovalerate dehydrogenase E1 component subunit beta: BCKDHB.
  Links Thiamin diphosphate + (S)-3-Methyl-2-oxopentanoic acid and 2-Methyl-1-hydroxybutyl-ThPP. (S)-3-Methyl-2-oxopentanoic acid + Thiamin diphosphate <=> 2-Methyl-1-hydroxybutyl-ThPP + CO2 (R07603, EC 1.2.4.4). Catalysed by 2-oxoisovalerate dehydrogenase E1 component subunit alpha: BCKDHA; 2-oxoisovalerate dehydrogenase E1 component subunit beta: BCKDHB.
  Links 2-Methyl-1-hydroxybutyl-ThPP + Enzyme N6-(lipoyl)lysine and Thiamin diphosphate + [Dihydrolipoyllysine-residue (2-methylpropanoyl)transferase] S-(2-methylbutanoyl)dihydrolipoyllysine. 2-Methyl-1-hydroxybutyl-ThPP + Enzyme N6-(lipoyl)lysine <=> [Dihydrolipoyllysine-residue (2-methylpropanoyl)transferase] S-(2-methylbutanoyl)dihydrolipoyllysine + Thiamin diphosphate (R07604, EC 1.2.4.4). Catalysed by 2-oxoisovalerate dehydrogenase E1 component subunit alpha: BCKDHA; 2-oxoisovalerate dehydrogenase E1 component subunit beta: BCKDHB.
  Thiamin diphosphate + 2-Oxoadipate => 4-Carboxy-1-hydroxybutyryl-ThPP. 2-Oxoadipate + Thiamin diphosphate <=> 4-Carboxy-1-hydroxybutyryl-ThPP + CO2 (R13166, EC 1.2.4.-). Catalysed by 2-oxoadipate dehydrogenase E1 component: DHTKD1 (141131799).
  4-Carboxy-1-hydroxybutyryl-ThPP + Enzyme N6-(lipoyl)lysine <=> [Dihydrolipoyllysine-residue succinyltransferase] S-glutaryldihydrolipoyllysine + Thiamin diphosphate (R13167, EC 1.2.4.-). Catalysed by 2-oxoadipate dehydrogenase E1 component: DHTKD1.
  [Dihydrolipoyllysine-residue succinyltransferase] S-glutaryldihydrolipoyllysine => Enzyme N6-(dihydrolipoyl)lysine + Glutaryl-CoA. Glutaryl-CoA + Enzyme N6-(dihydrolipoyl)lysine <=> CoA + [Dihydrolipoyllysine-residue succinyltransferase] S-glutaryldihydrolipoyllysine (R02571, EC 2.3.1.61). Catalysed by 2-oxoglutarate dehydrogenase E2 component (dihydrolipoamide succinyltransferase): DLST (141117173).
  [Dihydrolipoyllysine-residue succinyltransferase] S-succinyldihydrolipoyllysine => Succinyl-CoA + Enzyme N6-(dihydrolipoyl)lysine. Succinyl-CoA + Enzyme N6-(dihydrolipoyl)lysine <=> CoA + [Dihydrolipoyllysine-residue succinyltransferase] S-succinyldihydrolipoyllysine (R02570, EC 2.3.1.61). Catalysed by 2-oxoglutarate dehydrogenase E2 component (dihydrolipoamide succinyltransferase): DLST.
  Lipoyl-AMP => Enzyme N6-(lipoyl)lysine. Lipoyl-AMP + Lipoyl-carrier protein E2 <=> Enzyme N6-(lipoyl)lysine + AMP (R12450). Catalysed by lipoyltransferase 1: LIPT1.

Modules complete in this genome:
  Glycine cleavage system (M00621)
  Pyruvate oxidation, pyruvate => acetyl-CoA (M00307)
  Lipoic acid biosynthesis, eukaryotes, octanoyl-ACP => dihydrolipoyl-H (M00882)
  Lipoic acid biosynthesis, animals and bacteria, octanoyl-ACP => dihydrolipoyl-H => dihydrolipoyl-E2 (M00883)
